Biotin biosynthesis in Aspergillus steynii IBT 23096

Class: Cofactor biosynthesis. Proteins placed by automatic annotation (unreviewed entries).

Other members. Genes: P170DRAFT_436950 (A0A2I2G910), P170DRAFT_447038 (A0A2I2G917)
